Pathway: ABC transporters - Drosophila pseudoobscura
KEGG pathway dpo02010
Organism: Drosophila pseudoobscura (Eukaryotes > Animals > Insects > Diptera)
Genes are placed on KEGG's reference pathway by orthology. The organism may not use every step.
Class: Environmental Information Processing > Membrane transport

Genes:
  26532323: ATP-binding cassette sub-family
  Abca3 (4815620): ATP-binding cassette sub-family
  4815621: ATP-binding cassette sub-family
  Eato (4816480): ATP-binding cassette sub-family
  6896795: ATP-binding cassette sub-family
  6900491: ATP-binding cassette sub-family
  6900642: ATP-binding cassette sub-family
  6902365: ATP-binding cassette sub-family
  4815448: mitochondrial potassium channel ATP-binding subunit [K05655]
  4815091: ATP-binding cassette sub-family [K05657]
  Mdr49 (4804040): multidrug resistance protein homolog 49 [K05658; EC 7.6.2.2]
  Mdr50 (4805482): ATP-dependent translocase ABCB1 [K05658; EC 7.6.2.2]
  Mdr65 (4814152): multidrug resistance protein homolog 65 [K05658; EC 7.6.2.2]
  6900950: multidrug resistance protein homolog 65 [K05658; EC 7.6.2.2]
  Hmt-1 (4802322): ATP-binding cassette sub-family [K05661]
  ABCB7 (6900117): ATP-binding cassette sub-family [K05662]
  MRP (4816493): multidrug resistance-associated protein 1 isoform X10 [K05665; EC 7.6.2.3]
